Protein ubiquitination in Sylvia borin

Class: Protein modification. Proteins placed by automatic annotation (unreviewed entries).

Member: small monomeric GTPase (EC 3.6.5.2). Genes: Rab40c (SYLBOR_R13986, A0A7L1FDP1)
  GTP + H2O = GDP + phosphate + H(+) [RHEA:19669]
Other members. Genes: Rnf114 (SYLBOR_R10940, A0A7L1ETV2), Hectd1 (SYLBOR_R12573, A0A7L1EU75), Rnf182_0 (SYLBOR_R03887, A0A7L1EV49), Asb7 (SYLBOR_R09437, A0A7L1EVK2), Trip12 (SYLBOR_R03242, A0A7L1EVV9), Mylip (SYLBOR_R11535, A0A7L1EW59), Smurf1 (SYLBOR_R03198, A0A7L1EWP8), Rnf185 (SYLBOR_R04446, A0A7L1EXW9), Asb8 (SYLBOR_R04018, A0A7L1EYC6), Socs2 (SYLBOR_R08177, A0A7L1EZ46), Znrf3 (SYLBOR_R06594, A0A7L1EZ49), Klhl22 (SYLBOR_R04460, A0A7L1F0C4), Cul4a (SYLBOR_R09414, A0A7L1F133), Cbll1 (SYLBOR_R04021, A0A7L1F1N5), Sh3rf3 (SYLBOR_R07584, A0A7L1F1U1), Asb18 (SYLBOR_R08666, A0A7L1F2C5), Ltn1_0 (SYLBOR_R08232, A0A7L1F2L3), Ltn1_1 (SYLBOR_R08233, A0A7L1F2P0), Socs5 (SYLBOR_R13493, A0A7L1F3L7), Fbxo25 (SYLBOR_R14249, A0A7L1F3W9), Rnf182_1 (SYLBOR_R03408, A0A7L1F4D7), Wsb1 (SYLBOR_R10479, A0A7L1F4L0), Ube4a (SYLBOR_R00199, A0A7L1F531), Siah3 (SYLBOR_R06150, A0A7L1F5L7), Mib1 (SYLBOR_R11990, A0A7L1F5N3), Socs3 (SYLBOR_R00458, A0A7L1F655), Socs6 (SYLBOR_R02834, A0A7L1F6G7), Uba6 (SYLBOR_R00146, A0A7L1F6H5), Neurl2 (SYLBOR_R00573, A0A7L1F6V6), Asb11 (SYLBOR_R10882, A0A7L1F746), Sh3rf1 (SYLBOR_R05526, A0A7L1F816), Spsb3 (SYLBOR_R05260, A0A7L1F8J5), Asb4 (SYLBOR_R07918, A0A7L1F8S5), Asb9 (SYLBOR_R10876, A0A7L1F8Y5), Anapc2 (SYLBOR_R10641, A0A7L1F9B7), Hecw1 (SYLBOR_R06821, A0A7L1F9F5), Asb1 (SYLBOR_R07119, A0A7L1FB02), Nedd4l (SYLBOR_R14138, A0A7L1FB32), Rnf20_0 (SYLBOR_R02802, A0A7L1FBV6), Cblb (SYLBOR_R02761, A0A7L1FCC1), Ubr2 (SYLBOR_R10720, A0A7L1FCR3), March11 (SYLBOR_R05334, A0A7L1FCW2), Cish (SYLBOR_R13077, A0A7L1FD36), Dtx3l_0 (SYLBOR_R06022, A0A7L1FD62), Uhrf1 (SYLBOR_R03893, A0A7L1FDD9), Fbxo32 (SYLBOR_R05118, A0A7L1FDK4), Ddb1 (SYLBOR_R13903, A0A7L1FE84), Ubr1 (SYLBOR_R01475, A0A7L1FEN6), Asb12 (SYLBOR_R00999, A0A7L1FG66), Klhl15 (SYLBOR_R08200, A0A7L1FGY7), Ubac1 (SYLBOR_R08957, A0A7L1FH36), Rnf152 (SYLBOR_R08071, A0A7L1FHW8), Socs4 (SYLBOR_R08339, A0A7L1FI77), Rnf20_1 (SYLBOR_R10152, A0A7L1FIF8), Fbxo5 (SYLBOR_R13799, A0A7L1FII4), Itch (SYLBOR_R14121, A0A7L1FIP5), Dtx3l_1 (SYLBOR_R07573, A0A7L1FIW5), Nedd4 (SYLBOR_R12183, A0A7L1FJH6), Fbxo43 (SYLBOR_R12170, A0A7L1FKF3), Dtx2 (SYLBOR_R00616, A0A7L1FKF8), Traf6 (SYLBOR_R07933, A0A7L1FKI8), Dcaf13 (SYLBOR_R07807, A0A7L1FKR4), Asb3 (SYLBOR_R11373, A0A7L1FL67), Cul1 (SYLBOR_R07393, A0A7L1FLC8), Fbxo31 (SYLBOR_R01001, A0A7L1FM32), Asb2 (SYLBOR_R14319, A0A7L1FM78), Mib2 (SYLBOR_R01385, A0A7L1FMF0), Socs1_1 (SYLBOR_R02094, A0A7L1FMH3), Asb14 (SYLBOR_R00269, A0A7L1FN37), Rad18 (SYLBOR_R11201, A0A7L1FNM8), Crbn (SYLBOR_R10040, A0A7L1FNU1), Asb5 (SYLBOR_R08330, A0A7L1FNX0), Mkrn1_1 (SYLBOR_R02265, A0A7L1FPL9), Kctd21 (SYLBOR_R08189, A0A7L1FQ38), Anapc16 (SYLBOR_R03630, A0A7L1FQ93), Prpf19 (SYLBOR_R08713, A0A7L1FQF7), Rnf138 (SYLBOR_R13998, A0A7L1FQH6), Rnf166 (SYLBOR_R03862, A0A7L1FQQ9), Klhl21 (SYLBOR_R10724, A0A7L1FQR8), Klhl17 (SYLBOR_R08318, A0A7L1FR38), Siah1 (SYLBOR_R02132, A0A7L1FR75), Tiparp (SYLBOR_R00816, A0A7L1FS00), Rnf20_2 (SYLBOR_R04363, A0A7L1FSC4), Rnf2 (SYLBOR_R00968, A0A7L1FTK4), Ube4b (SYLBOR_R07548, A0A7L1FUK5), Asb6 (SYLBOR_R02235, A0A7L1FV84), Spsb4 (SYLBOR_R13670, A0A7L1FVG1), Klhl36 (SYLBOR_R00533, A0A7L1FVM3), Klhl3 (SYLBOR_R07594, A0A7L1FW34), Prkn (SYLBOR_R00482, A0A7L1FWA3), Klhl25 (SYLBOR_R05221, A0A7L1FWG8), Rnf146 (SYLBOR_R01866, A0A7L1FWS7), Tulp4 (SYLBOR_R09500, A0A7L1FWV1), Dtx1 (SYLBOR_R04340, A0A7L1FWV3), Spsb1 (SYLBOR_R07554, A0A7L1FWY6), Cul3 (SYLBOR_R12303, A0A7L1FX49), Asb10 (SYLBOR_R13728, A0A7L1FX91), Siah2 (SYLBOR_R11885, A0A7L1FXU4)
